# Pyruvate metabolism - Rubrobacter xylanophilus
KEGG pathway rxy00620
Organism: Rubrobacter xylanophilus (Prokaryotes > Bacteria > Actinomycetota > Rubrobacter)
Derived from the reference map by orthology, which does not show that the pathway is active here.
Class: Metabolism > Carbohydrate metabolism

Pyruvate oxidation, pyruvate => acetyl-CoA (module M00307, complete in this genome)
1. Pyruvate + Thiamin diphosphate => 2-(alpha-Hydroxyethyl)thiamine diphosphate. Pyruvate + Thiamin diphosphate <=> 2-(alpha-Hydroxyethyl)thiamine diphosphate + CO2 (R00014, EC 1.2.4.1). Catalysed by pyruvate dehydrogenase E1 component subunit alpha: Rxyl_2325; pyruvate dehydrogenase E1 component subunit beta: Rxyl_2324.
2. 2-(alpha-Hydroxyethyl)thiamine diphosphate + Enzyme N6-(lipoyl)lysine <=> [Dihydrolipoyllysine-residue acetyltransferase] S-acetyldihydrolipoyllysine + Thiamin diphosphate (R03270, EC 1.2.4.1). Catalysed by pyruvate dehydrogenase E1 component subunit alpha: Rxyl_2325; pyruvate dehydrogenase E1 component subunit beta: Rxyl_2324.
3. [Dihydrolipoyllysine-residue acetyltransferase] S-acetyldihydrolipoyllysine <=> Acetyl-CoA + Enzyme N6-(dihydrolipoyl)lysine. Acetyl-CoA + Enzyme N6-(dihydrolipoyl)lysine <=> CoA + [Dihydrolipoyllysine-residue acetyltransferase] S-acetyldihydrolipoyllysine (R02569, EC 2.3.1.12). Catalysed by pyruvate dehydrogenase E2 component (dihydrolipoyllysine-residue acetyltransferase): Rxyl_0350, Rxyl_2405.
- Alternative to steps 1-3: Pyruvate => Acetyl-CoA. Pyruvate + CoA + NAD+ <=> Acetyl-CoA + CO2 + NADH + H+ (R00209, EC 1.2.1.104). Catalysed by pyruvate dehydrogenase E1 component subunit alpha: Rxyl_2325; pyruvate dehydrogenase E1 component subunit beta: Rxyl_2324; dihydrolipoyl dehydrogenase: Rxyl_2549; pyruvate dehydrogenase E2 component (dihydrolipoyllysine-residue acetyltransferase): Rxyl_0350, Rxyl_2405. Alternatively: 2 Reduced ferredoxin + Acetyl-CoA + CO2 + 2 H+ <=> 2 Oxidized ferredoxin + Pyruvate + CoA (R01196, EC 1.2.7.1). Catalysed by pyruvate ferredoxin oxidoreductase alpha subunit: Rxyl_0920; pyruvate ferredoxin oxidoreductase beta subunit: Rxyl_0921; pyruvate ferredoxin oxidoreductase delta subunit: Rxyl_0919.
4. Enzyme N6-(dihydrolipoyl)lysine <=> Enzyme N6-(lipoyl)lysine. Enzyme N6-(dihydrolipoyl)lysine + NAD+ <=> Enzyme N6-(lipoyl)lysine + NADH + H+ (R07618, EC 1.8.1.4). Catalysed by dihydrolipoyl dehydrogenase: Rxyl_2549.

Further reactions
- Oxaloacetate <=> (S)-Malate. (S)-Malate + NAD+ <=> Oxaloacetate + NADH + H+ (R00342, EC 1.1.1.37). Catalysed by malate dehydrogenase: Rxyl_1290.
- Pyruvate <=> Phosphoenolpyruvate. ATP + Pyruvate + H2O <=> AMP + Phosphoenolpyruvate + Orthophosphate (R00199, EC 2.7.9.2). Catalysed by pyruvate, water dikinase: Rxyl_1574, Rxyl_1575, Rxyl_3073.
- Phosphoenolpyruvate => Pyruvate. ATP + Pyruvate <=> ADP + Phosphoenolpyruvate (R00200, EC 2.7.1.40). Catalysed by pyruvate kinase: Rxyl_0913.
- Acetyl phosphate => Acetate. Acetyl phosphate + H2O <=> Acetate + Orthophosphate (R00317, EC 3.6.1.7). Catalysed by acylphosphatase: Rxyl_0794.
- Acetate <=> Acetyl adenylate. ATP + Acetate <=> Diphosphate + Acetyl adenylate (R00316, EC 6.2.1.1). Catalysed by acetyl-CoA synthetase: Rxyl_0856, Rxyl_1704, Rxyl_1711, Rxyl_2531.
- Acetyl adenylate <=> Acetyl-CoA. Acetyl adenylate + CoA <=> AMP + Acetyl-CoA (R00236, EC 6.2.1.1). Catalysed by acetyl-CoA synthetase: Rxyl_0856, Rxyl_1704, Rxyl_1711, Rxyl_2531.
- Acetyl-CoA => Acetoacetyl-CoA. 2 Acetyl-CoA <=> CoA + Acetoacetyl-CoA (R00238, EC 2.3.1.9). Catalysed by acetyl-CoA C-acetyltransferase: Rxyl_2389, Rxyl_2530.
- Acetyl-CoA => (S)-Malate. (S)-Malate + CoA <=> Acetyl-CoA + H2O + Glyoxylate (R00472, EC 2.3.3.9). Catalysed by malate synthase: Rxyl_2064.
- (S)-Malate <=> Pyruvate. (S)-Malate + NAD+ <=> Pyruvate + CO2 + NADH + H+ (R00214, EC 1.1.1.38). Catalysed by malate dehydrogenase (oxaloacetate-decarboxylating): Rxyl_1110.
- Pyruvate => Oxaloacetate. ATP + Pyruvate + HCO3- <=> ADP + Orthophosphate + Oxaloacetate (R00344, EC 6.4.1.1). Catalysed by pyruvate carboxylase: Rxyl_2041.
- Pyruvate => Acetate. Pyruvate + Ubiquinone + H2O <=> Acetate + Ubiquinol + CO2 (R03145, EC 1.2.5.1). Catalysed by pyruvate dehydrogenase (quinone): Rxyl_2718.
- Acetyl-CoA => Malonyl-CoA. ATP + Acetyl-CoA + HCO3- <=> ADP + Orthophosphate + Malonyl-CoA (R00742, EC 6.4.1.2). Catalysed by acetyl-CoA carboxylase, biotin carboxylase subunit: Rxyl_0036, Rxyl_1572; acetyl-CoA carboxylase carboxyl transferase subunit alpha: Rxyl_2087; acetyl-CoA carboxylase carboxyl transferase subunit beta: Rxyl_2088; acetyl-CoA carboxylase biotin carboxyl carrier protein: Rxyl_0035, Rxyl_1573; acetyl-CoA/propionyl-CoA/long-chain acyl-CoA carboxylase, biotin carboxylase, biotin carboxyl carrier protein: Rxyl_2464.
- Acetyl-CoA => alpha-Isopropylmalate. alpha-Isopropylmalate + CoA <=> Acetyl-CoA + 3-Methyl-2-oxobutanoic acid + H2O (R01213, EC 2.3.3.13). Catalysed by 2-isopropylmalate synthase: Rxyl_3129, Rxyl_3131.
- Oxaloacetate <=> Phosphoenolpyruvate. ATP + Oxaloacetate <=> ADP + Phosphoenolpyruvate + CO2 (R00341, EC 4.1.1.49). Catalysed by phosphoenolpyruvate carboxykinase (ATP): Rxyl_0680.
- Phosphoenolpyruvate => Pyruvate. Nucleoside triphosphate + Pyruvate <=> NDP + Phosphoenolpyruvate (R02320, EC 2.7.1.40). Catalysed by pyruvate kinase: Rxyl_0913.
- Oxaloacetate => Pyruvate. Oxaloacetate + 2 Sodium cation <=> Pyruvate + CO2 + 2 Sodium cation (R12212, EC 7.2.4.2). Catalysed by oxaloacetate decarboxylase (Na+ extruding) subunit alpha: Rxyl_1571.
- (S)-Malate <=> Fumarate. (S)-Malate <=> Fumarate + H2O (R01082, EC 4.2.1.2). Catalysed by fumarate hydratase subunit alpha: Rxyl_2748; fumarate hydratase subunit beta: Rxyl_2749; fumarate hydratase, class II: Rxyl_2866.
- (S)-Lactate => Acetate. (S)-Lactate + Oxygen <=> Acetate + CO2 + H2O (R00319, EC 1.13.12.4). Catalysed by lactate 2-monooxygenase: Rxyl_1052.
- Acetaldehyde <=> Acetate. Acetaldehyde + NAD+ + H2O <=> Acetate + NADH + H+ (R00710, EC 1.2.1.3). Catalysed by aldehyde dehydrogenase (NAD+): Rxyl_2380.
- Ethanol <=> Acetaldehyde. Ethanol + NAD+ <=> Acetaldehyde + NADH + H+ (R00754, EC 1.1.1.1). Catalysed by alcohol dehydrogenase, propanol-preferring: Rxyl_0056.
- (R)-S-Lactoylglutathione => (R)-Lactate. (R)-S-Lactoylglutathione + H2O <=> Glutathione + (R)-Lactate (R01736, EC 3.1.2.6). Catalysed by hydroxyacylglutathione hydrolase: Rxyl_1123, Rxyl_1339.
- (R)-S-Lactoylglutathione <=> Methylglyoxal. (R)-S-Lactoylglutathione <=> Glutathione + Methylglyoxal (R02530, EC 4.4.1.5). Catalysed by lactoylglutathione lyase: Rxyl_0969, Rxyl_2200.

Modules complete in this genome
- Pyruvate oxidation, pyruvate => acetyl-CoA (M00307)
